# Solute transport > carrier-mediated transport > DMT superfamily > NST-TPT group > nucleotide sugar transporter (CSTLP)

Organism: Phyllostachys edulis
Source: MapMan bin assignment (PLAZA 5.0)

Genes assigned to this bin (4):
- PH02Gene30872
- PH02Gene17038
- PH02Gene23900
- PH02Gene17880

Identifier: 24.2.1.1.7
Parent bin: Solute transport > carrier-mediated transport > DMT superfamily > NST-TPT group
